MapMan bin: RNA processing > ribonuclease activities > RNA-dependent RNase P complex > component RPP38/POP3
Species: Brassica rapa
Database: MapMan bin assignment (PLAZA 5.0)
Identifier: 16.6.3.3
Parent bin: RNA processing > ribonuclease activities > RNA-dependent RNase P complex

Genes assigned to this bin (1):
- BraA03t12329Z
